Tryptophan metabolism in Actinomyces bowdenii OH5050
Subsystem of AGORA2 Actinomyces bowdenii OH5050, a genome-scale metabolic model of Actinomyces bowdenii OH5050, version 2.01. It holds 7 reactions and 6 genes.

reaction | equation | compartment | EC | gene rule | PMID
anthranilate synthase | chorismate + L-glutamine -> anthranilate + L-glutamate + H+ + Pyruvate | cytosol | 4.1.3.27 | Actinomyces_bowdenii_OH5050__.RAST.CDS.1070 and Actinomyces_bowdenii_OH5050__.RAST.CDS.1071 | -
anthranilate phosphoribosyltransferase | anthranilate + 5-Phospho-alpha-D-ribose 1-diphosphate -> Diphosphate + N-(5-Phospho-D-ribosyl)anthranilate | cytosol | 2.4.2.18 | Actinomyces_bowdenii_OH5050__.RAST.CDS.1072 | -
anthranilate synthase 2 | chorismate + Ammonium -> anthranilate + H2O + H+ + Pyruvate | cytosol | 4.1.3.27 | Actinomyces_bowdenii_OH5050__.RAST.CDS.1070 and Actinomyces_bowdenii_OH5050__.RAST.CDS.1071 | -
indole-3-glycerol-phosphate synthase | 1-(2-Carboxyphenylamino)-1-deoxy-D-ribulose 5-phosphate + H+ -> C-(3-Indolyl)-glycerol 3-phosphate + CO2 + H2O | cytosol | 4.1.1.48 | Actinomyces_bowdenii_OH5050__.RAST.CDS.1993 | -
tryptophan synthase (indoleglycerol phosphate) | C-(3-Indolyl)-glycerol 3-phosphate + L-serine -> Glyceraldehyde 3-phosphate + H2O + L-tryptophan | cytosol | 4.2.1.20 | Actinomyces_bowdenii_OH5050__.RAST.CDS.1073 and Actinomyces_bowdenii_OH5050__.RAST.CDS.1074 | -
(1S,2R)-1-C-(indol-3-yl)glycerol 3-phosphate | C-(3-Indolyl)-glycerol 3-phosphate <-> Glyceraldehyde 3-phosphate + Indole | cytosol | 4.2.1.20 | Actinomyces_bowdenii_OH5050__.RAST.CDS.1073 and Actinomyces_bowdenii_OH5050__.RAST.CDS.1074 | -
tryptophan synthase (indole) | Indole + L-serine -> H2O + L-tryptophan | cytosol | 4.2.1.122, 4.2.1.20 | Actinomyces_bowdenii_OH5050__.RAST.CDS.1073 and Actinomyces_bowdenii_OH5050__.RAST.CDS.1074 | -

Genes: Actinomyces_bowdenii_OH5050__.RAST.CDS.1072, Actinomyces_bowdenii_OH5050__.RAST.CDS.1070, Actinomyces_bowdenii_OH5050__.RAST.CDS.1071, Actinomyces_bowdenii_OH5050__.RAST.CDS.1993, Actinomyces_bowdenii_OH5050__.RAST.CDS.1073, Actinomyces_bowdenii_OH5050__.RAST.CDS.1074